EMBL GEMs Salinibacillus kushneri CGMCC 1 3566: Cysteine Metabolism
Organism: Salinibacillus kushneri CGMCC 1 3566
12 reactions and 15 genes.
The model file names no subsystems; reactions are grouped by the subsystem or pathway that their identifiers have in BiGG, VMH, KEGG or MetaCyc, so a group may be only a fragment of its pathway.

reaction | equation | compartment | EC | gene rule | PMID
Alanyl aminopeptidase (cys-gly) | Cys-Gly + H2O => L-Cysteine + Glycine | cytosol | 3.4.13.18 | WP_093134796.1 or WP_093135315.1 | -
Cysteine synthase  Thiosulfate | O-Acetyl-L-serine + Reduced thioredoxin + Thiosulfate <=> Acetate + L-Cysteine + H+ + Sulfite + Oxidized thioredoxin | cytosol | 2.5.1.47, 2.5.1.49, 4.2.99.8 | WP_093137912.1 | -
Cysteine desulfurase | L-Cysteine => L-Alanine + Sulfur | cytosol | - | WP_093135315.1 | -
Cysteine transaminase | 2-Oxoglutarate + L-Cysteine <=> L-Glutamate + Mercaptopyruvate | cytosol | 2.6.1.3 | WP_093132990.1 | -
Sulfate adenyltransferase | ATP + GTP + H2O + Sulfate => Adenosine 5'-phosphosulfate + GDP + Phosphate + Diphosphate | cytosol | 2.7.7.4 | WP_093137279.1 | -
Adenylyl-sulfate kinase | Adenosine 5'-phosphosulfate + ATP => ADP + H+ + 3'-Phosphoadenylyl sulfate | cytosol | 2.7.1.25 | WP_093131414.1 | -
Phosphoadenylyl-sulfate reductase (thioredoxin) | 3'-Phosphoadenylyl sulfate + Reduced thioredoxin => 2 H+ + Adenosine 3',5'-bisphosphate + Sulfite + Oxidized thioredoxin | cytosol | 1.8.4.8 | WP_044158457.1 or WP_093135681.1 or WP_093136569.1 | -
3',5'-bisphosphate nucleotidase | H2O + Adenosine 3',5'-bisphosphate => AMP + Phosphate | cytosol | 3.1.3.7 | WP_093131412.1 | -
Serine O-acetyltransferase | Acetyl-CoA + L-Serine <=> O-Acetyl-L-serine + CoA | cytosol | 2.3.1.30 | WP_093137251.1 or WP_093137437.1 | -
Cysteine synthase | O-Acetyl-L-serine + Hydrogen sulfide => Acetate + L-Cysteine + H+ | cytosol | 2.5.1.65 | WP_093132908.1 or WP_093136908.1 or WP_093137912.1 | -
Cysteine synthase | O-Acetyl-L-serine + Hydrogen sulfide => Acetate + L-Cysteine | cytosol | 2.5.1.47, 2.5.1.65 | WP_093137912.1 | -
O-acetyl-L-serine sulfhydrylase | O-Acetyl-L-serine + Thiosulfate => Acetate + S-Sulfo-L-cysteine | cytosol | 2.5.1.47 | WP_093134003.1 or WP_093137912.1 | -